Trehalose biosynthesis in Rufibacter latericius

Class: Glycan biosynthesis. Proteins placed by automatic annotation (unreviewed entries).

Member: alpha,alpha-trehalose-phosphate synthase (UDP-forming) (EC 2.4.1.15). Genes: EFB08_03005 (A0A3M9N2W1)
  D-glucose 6-phosphate + UDP-alpha-D-glucose = alpha,alpha-trehalose 6-phosphate + UDP + H(+) [RHEA:18889]
Other members. Genes: treZ (EFB08_04755, A0A3M9MZL9)
